(R,R)-butane-2,3-diol biosynthesis in Streptococcus chosunensis

Class: Polyol metabolism. Proteins placed by automatic annotation (unreviewed entries).

Sub-pathway: (R,R)-butane-2,3-diol from pyruvate
Step 2 of 3: acetolactate decarboxylase (EC 4.1.1.5). Genes: budA (D7D54_01405, A0A3B0BIW8)
  (2S)-2-acetolactate + H(+) = (R)-acetoin + CO2 [RHEA:21580]
